Organism: Colletotrichum graminicola M1.001. Proteins placed by automatic annotation (unreviewed entries).

Sub-pathway: 7,8-dihydroneopterin triphosphate from GTP
Step 1 of 1: GTP cyclohydrolase I (EC 3.5.4.16). Genes: GLRG_10021 (E3QVI9)
  GTP + H2O = 7,8-dihydroneopterin 3'-triphosphate + formate + H(+) [RHEA:17473]

Pathway: 7,8-dihydroneopterin triphosphate biosynthesis (cofactor biosynthesis) in Colletotrichum graminicola M1.001.
